MapMan bin: Lipid metabolism > lipid A biosynthesis > 3-deoxy-D-manno-octulosonic acid (Kdo) transferase (KdtA)
Species: Brassica oleracea
Database: MapMan bin assignment (PLAZA 5.0)
Identifier: 5.6.6
Parent bin: Lipid metabolism > lipid A biosynthesis

Genes assigned to this bin (1):
- BolC9t60051H
